Lanosterol biosynthesis in Diospyros kaki

Class: Terpene metabolism. Proteins placed by automatic annotation (unreviewed entries).

Sub-pathway: lanosterol from farnesyl diphosphate
Step 1 of 3: squalene synthase (EC 2.5.1.21). Genes: sqs (C9WKP7)
  2 (2E,6E)-farnesyl diphosphate + NADH + H(+) = squalene + 2 diphosphate + NAD(+) [RHEA:32299]
  2 (2E,6E)-farnesyl diphosphate + NADPH + H(+) = squalene + 2 diphosphate + NADP(+) [RHEA:32295]
